Pathway: Lysine degradation - Legionella longbeachae
KEGG pathway llo00310
Organism: Legionella longbeachae (Prokaryotes > Bacteria > other Gammaproteobacteria > Legionella)
Projected from a reference pathway through KEGG orthologs, so not all of it need apply to this organism.
Class: Metabolism > Amino acid metabolism

Reactions:
  5-Oxopentanoate <=> Glutarate. 5-Oxopentanoate + NAD+ + H2O <=> Glutarate + NADH + H+ (R02401, EC 1.2.1.20). Catalysed by succinate-semialdehyde dehydrogenase / glutarate-semialdehyde dehydrogenase: yneI (LLO_1805).
  Glutaryl-CoA => Crotonoyl-CoA. Glutaryl-CoA + Electron-transferring flavoprotein <=> Crotonoyl-CoA + Reduced electron-transferring flavoprotein + CO2 (R02488, EC 1.3.8.6). Catalysed by glutaryl-CoA dehydrogenase: gcdH (LLO_0637).
  Crotonoyl-CoA => (S)-3-Hydroxybutanoyl-CoA. (S)-3-Hydroxybutanoyl-CoA <=> Crotonoyl-CoA + H2O (R03026, EC 4.2.1.17). Catalysed by 3-hydroxyacyl-CoA dehydrogenase / enoyl-CoA hydratase / 3-hydroxybutyryl-CoA epimerase: yfcX (LLO_1816).
  (S)-3-Hydroxybutanoyl-CoA <=> Acetoacetyl-CoA. (S)-3-Hydroxybutanoyl-CoA + NAD+ <=> Acetoacetyl-CoA + NADH + H+ (R01975, EC 1.1.1.35). Catalysed by 3-hydroxyacyl-CoA dehydrogenase / enoyl-CoA hydratase / 3-hydroxybutyryl-CoA epimerase: yfcX.
  Acetoacetyl-CoA => Acetyl-CoA. 2 Acetyl-CoA <=> CoA + Acetoacetyl-CoA (R00238, EC 2.3.1.9). Catalysed by acetyl-CoA C-acetyltransferase: atoB (LLO_1078), yfcY (LLO_1817).
  D-Lysine <=> 6-Amino-2-oxohexanoate (R13034). Catalysed by D-lysine oxidase: LLO_3108.
  L-2-Aminoadipate 6-semialdehyde <=> L-2-Aminoadipate (R13037). Catalysed by L-aminoadipate-semialdehyde dehydrogenase: LLO_2332.
  [Dihydrolipoyllysine-residue succinyltransferase] S-glutaryldihydrolipoyllysine => Glutaryl-CoA. Glutaryl-CoA + Enzyme N6-(dihydrolipoyl)lysine <=> CoA + [Dihydrolipoyllysine-residue succinyltransferase] S-glutaryldihydrolipoyllysine (R02571, EC 2.3.1.61). Catalysed by 2-oxoglutarate dehydrogenase E2 component (dihydrolipoamide succinyltransferase): sucB (LLO_0398).
  Enzyme N6-(dihydrolipoyl)lysine => Enzyme N6-(lipoyl)lysine. Enzyme N6-(dihydrolipoyl)lysine + NAD+ <=> Enzyme N6-(lipoyl)lysine + NADH + H+ (R07618, EC 1.8.1.4). Catalysed by dihydrolipoyl dehydrogenase: lpd (LLO_1759).
  4-Trimethylammoniobutanal => 4-Trimethylammoniobutanoate. 4-Trimethylammoniobutanal + NAD+ + H2O <=> 4-Trimethylammoniobutanoate + NADH + H+ (R03283, EC 1.2.1.3). Catalysed by aldehyde dehydrogenase (NAD+): ywdH (LLO_2488).
